A KEGG organism pathway
Organism: Deinococcus taeanensis (Prokaryotes > Bacteria > Deinococcota > Deinococcus)
Genes are placed on KEGG's reference pathway by orthology. The organism may not use every step.

[Reaction sequence 1 (genes listed for only part of it)]
(1) Palmitoyl-CoA => trans-Hexadec-2-enoyl-CoA. Palmitoyl-CoA + FAD <=> trans-Hexadec-2-enoyl-CoA + FADH2 (R01279, EC 1.3.8.7). Catalysed by acyl-CoA dehydrogenase: LAJ19_05895, LAJ19_17225, LAJ19_18620.
(2) trans-Hexadec-2-enoyl-CoA <=> (S)-3-Hydroxyhexadecanoyl-CoA. Reaction R04738. No gene is listed for this step.
(3) (S)-3-Hydroxyhexadecanoyl-CoA <=> 3-Oxopalmitoyl-CoA. (S)-3-Hydroxyhexadecanoyl-CoA + NAD+ <=> 3-Oxopalmitoyl-CoA + NADH + H+ (R04737, EC 1.1.1.35). Catalysed by 3-hydroxyacyl-CoA dehydrogenase: LAJ19_07675, LAJ19_08945.
(4) 3-Oxopalmitoyl-CoA <=> Tetradecanoyl-CoA + Acetyl-CoA. Tetradecanoyl-CoA + Acetyl-CoA <=> CoA + 3-Oxopalmitoyl-CoA (R03991, EC 2.3.1.16). Catalysed by acetyl-CoA acyltransferase: LAJ19_07670, LAJ19_08935.
(5) Tetradecanoyl-CoA => trans-Tetradec-2-enoyl-CoA. Tetradecanoyl-CoA + FAD <=> trans-Tetradec-2-enoyl-CoA + FADH2 (R03990, EC 1.3.8.7). Catalysed by acyl-CoA dehydrogenase: LAJ19_05895, LAJ19_17225, LAJ19_18620.
(6) trans-Tetradec-2-enoyl-CoA <=> (S)-3-Hydroxytetradecanoyl-CoA. Reaction R04740. No gene is listed for this step.
(7) (S)-3-Hydroxytetradecanoyl-CoA <=> 3-Oxotetradecanoyl-CoA. (S)-3-Hydroxytetradecanoyl-CoA + NAD+ <=> 3-Oxotetradecanoyl-CoA + NADH (R04739, EC 1.1.1.35). Catalysed by 3-hydroxyacyl-CoA dehydrogenase: LAJ19_07675, LAJ19_08945.
(8) 3-Oxotetradecanoyl-CoA <=> Lauroyl-CoA + Acetyl-CoA. Lauroyl-CoA + Acetyl-CoA <=> CoA + 3-Oxotetradecanoyl-CoA (R03858, EC 2.3.1.16). Catalysed by acetyl-CoA acyltransferase: LAJ19_07670, LAJ19_08935.
(9) Lauroyl-CoA => 2-trans-Dodecenoyl-CoA. Lauroyl-CoA + FAD <=> 2-trans-Dodecenoyl-CoA + FADH2 (R03857, EC 1.3.8.7). Catalysed by acyl-CoA dehydrogenase: LAJ19_05895, LAJ19_17225, LAJ19_18620.
(10) 2-trans-Dodecenoyl-CoA <=> (S)-3-Hydroxydodecanoyl-CoA. Reaction R04170. No gene is listed for this step.
(11) (S)-3-Hydroxydodecanoyl-CoA <=> 3-Oxododecanoyl-CoA. (S)-3-Hydroxydodecanoyl-CoA + NAD+ <=> 3-Oxododecanoyl-CoA + NADH + H+ (R04741, EC 1.1.1.35). Catalysed by 3-hydroxyacyl-CoA dehydrogenase: LAJ19_07675, LAJ19_08945.
(12) 3-Oxododecanoyl-CoA <=> Decanoyl-CoA + Acetyl-CoA. Decanoyl-CoA + Acetyl-CoA <=> CoA + 3-Oxododecanoyl-CoA (R04742, EC 2.3.1.16). Catalysed by acetyl-CoA acyltransferase: LAJ19_07670, LAJ19_08935.
(13) Decanoyl-CoA => trans-Dec-2-enoyl-CoA. Decanoyl-CoA + FAD <=> trans-Dec-2-enoyl-CoA + FADH2 (R04754, EC 1.3.8.7). Catalysed by acyl-CoA dehydrogenase: LAJ19_05895, LAJ19_17225, LAJ19_18620.
(14) trans-Dec-2-enoyl-CoA <=> (S)-Hydroxydecanoyl-CoA. Reaction R04744. No gene is listed for this step.
(15) (S)-Hydroxydecanoyl-CoA <=> 3-Oxodecanoyl-CoA. (S)-Hydroxydecanoyl-CoA + NAD+ <=> 3-Oxodecanoyl-CoA + NADH + H+ (R04743, EC 1.1.1.35). Catalysed by 3-hydroxyacyl-CoA dehydrogenase: LAJ19_07675, LAJ19_08945.
(16) 3-Oxodecanoyl-CoA <=> Octanoyl-CoA + Acetyl-CoA. Octanoyl-CoA + Acetyl-CoA <=> CoA + 3-Oxodecanoyl-CoA (R03778, EC 2.3.1.16). Catalysed by acetyl-CoA acyltransferase: LAJ19_07670, LAJ19_08935.
(17) Octanoyl-CoA => trans-Oct-2-enoyl-CoA. Octanoyl-CoA + FAD <=> trans-Oct-2-enoyl-CoA + FADH2 (R03777, EC 1.3.8.7). Catalysed by acyl-CoA dehydrogenase: LAJ19_05895, LAJ19_17225, LAJ19_18620.
(18) trans-Oct-2-enoyl-CoA <=> (S)-3-Hydroxyoctanoyl-CoA. Reaction R04746. No gene is listed for this step.
(19) (S)-3-Hydroxyoctanoyl-CoA <=> 3-Oxooctanoyl-CoA. (S)-3-Hydroxyoctanoyl-CoA + NAD+ <=> 3-Oxooctanoyl-CoA + NADH + H+ (R04745, EC 1.1.1.35). Catalysed by 3-hydroxyacyl-CoA dehydrogenase: LAJ19_07675, LAJ19_08945.
(20) 3-Oxooctanoyl-CoA <=> Hexanoyl-CoA + Acetyl-CoA. Hexanoyl-CoA + Acetyl-CoA <=> CoA + 3-Oxooctanoyl-CoA (R04747, EC 2.3.1.16). Catalysed by acetyl-CoA acyltransferase: LAJ19_07670, LAJ19_08935.
(21) Hexanoyl-CoA => trans-Hex-2-enoyl-CoA. Hexanoyl-CoA + FAD <=> trans-Hex-2-enoyl-CoA + FADH2 (R04751, EC 1.3.8.7). Catalysed by acyl-CoA dehydrogenase: LAJ19_05895, LAJ19_17225, LAJ19_18620.
(22) trans-Hex-2-enoyl-CoA <=> (S)-Hydroxyhexanoyl-CoA. Reaction R04749. No gene is listed for this step.
(23) (S)-Hydroxyhexanoyl-CoA <=> 3-Oxohexanoyl-CoA. (S)-Hydroxyhexanoyl-CoA + NAD+ <=> 3-Oxohexanoyl-CoA + NADH + H+ (R04748, EC 1.1.1.35). Catalysed by 3-hydroxyacyl-CoA dehydrogenase: LAJ19_07675, LAJ19_08945.
(24) 3-Oxohexanoyl-CoA <=> Butanoyl-CoA + Acetyl-CoA. Acetyl-CoA + Butanoyl-CoA <=> CoA + 3-Oxohexanoyl-CoA (R01177, EC 2.3.1.16, 2.3.1.9). Catalysed by acetyl-CoA C-acetyltransferase: LAJ19_04595, LAJ19_09820, LAJ19_07670; acetyl-CoA acyltransferase: LAJ19_07670, LAJ19_08935.
(25) Butanoyl-CoA => Crotonoyl-CoA. Butanoyl-CoA + FAD <=> FADH2 + Crotonoyl-CoA (R01175, EC 1.3.8.7). Catalysed by acyl-CoA dehydrogenase: LAJ19_05895, LAJ19_17225, LAJ19_18620.
(26) Crotonoyl-CoA <=> (S)-3-Hydroxybutanoyl-CoA. Reaction R03026. No gene is listed for this step.
(27) (S)-3-Hydroxybutanoyl-CoA <=> Acetoacetyl-CoA. (S)-3-Hydroxybutanoyl-CoA + NAD+ <=> Acetoacetyl-CoA + NADH + H+ (R01975, EC 1.1.1.35). Catalysed by 3-hydroxyacyl-CoA dehydrogenase: LAJ19_07675, LAJ19_08945.
(28) Acetoacetyl-CoA <=> Acetyl-CoA. 2 Acetyl-CoA <=> CoA + Acetoacetyl-CoA (R00238, EC 2.3.1.16, 2.3.1.9). Catalysed by acetyl-CoA C-acetyltransferase: LAJ19_04595, LAJ19_09820, LAJ19_07670; acetyl-CoA acyltransferase: LAJ19_07670, LAJ19_08935.

[Further reactions]
Hexadecanoic acid <=> Palmitoyl-CoA. ATP + Hexadecanoic acid + CoA <=> AMP + Palmitoyl-CoA + Diphosphate (R01280, EC 6.2.1.3). Catalysed by long-chain-fatty-acid---CoA ligase: LAJ19_08855, LAJ19_15520.
Glutaryl-CoA => Crotonoyl-CoA. Glutaryl-CoA + FAD <=> FADH2 + Crotonoyl-CoA + CO2 (R02487, EC 1.3.8.6). Catalysed by glutaryl-CoA dehydrogenase: LAJ19_18795.
Primary alcohol <=> Aldehyde. Primary alcohol + NAD+ <=> Aldehyde + NADH + H+ (R00623, EC 1.1.1.1). Catalysed by alcohol dehydrogenase: LAJ19_14315.
Aldehyde <=> Fatty acid. Aldehyde + NAD+ + H2O <=> Fatty acid + NADH + H+ (R00631, EC 1.2.1.3). Catalysed by aldehyde dehydrogenase (NAD+): LAJ19_11300.

Name of this pathway: Fatty acid degradation - Deinococcus taeanensis
KEGG pathway dtae00071
Class: Metabolism > Lipid metabolism

[Modules complete in this genome]
beta-Oxidation, acyl-CoA synthesis (M00086)
